Lipoprotein biosynthesis (diacylglyceryl transfer) in Sulfurimonas marina

Class: Protein modification. Proteins placed by automatic annotation (unreviewed entries).

Member: phosphatidylglycerol--prolipoprotein diacylglyceryl transferase (EC 2.5.1.145). Genes: lgt (FJR03_03415, A0A7M1ATU3)
  L-cysteinyl-[prolipoprotein] + a 1,2-diacyl-sn-glycero-3-phospho-(1'-sn-glycerol) = an S-1,2-diacyl-sn-glyceryl-L-cysteinyl-[prolipoprotein] + sn-glycerol 1-phosphate + H(+) [RHEA:56712]
